Protein lipoylation via endogenous pathway in Sphingobacterium olei

Class: Protein modification. Proteins placed by automatic annotation (unreviewed entries).

Sub-pathway: protein N(6)-(lipoyl)lysine from octanoyl-[acyl-carrier-protein]
Step 1 of 2: lipoyl(octanoyl) transferase (EC 2.3.1.181). Genes: lipB (FAZ15_16780, A0A4U0NTV9), lipB (FAZ15_05980, A0A4V5MPP4)
  octanoyl-[ACP] + L-lysyl-[protein] = N(6)-octanoyl-L-lysyl-[protein] + holo-[ACP] + H(+) [RHEA:17665]
Step 2 of 2: lipoyl synthase (EC 2.8.1.8). Genes: lipA (FAZ15_15245, A0A4U0NKE6)
  [[Fe-S] cluster scaffold protein carrying a second [4Fe-4S](2+) cluster] + N(6)-octanoyl-L-lysyl-[protein] + 2 oxidized [2Fe-2S]-[ferredoxin] + 2 S-adenosyl-L-methionine + 4 H(+) = [[Fe-S] cluster scaffold protein] + N(6)-[(R)-dihydrolipoyl]-L-lysyl-[protein] + 4 Fe(3+) + 2 hydrogen sulfide + 2 5'-deoxyadenosine + 2 L-methionine + 2 reduced [2Fe-2S]-[ferredoxin] [RHEA:16585]
